# Lipid metabolism > sphingolipid biosynthesis > glycosylinositol phosphorylceramide (GIPC) biosynthesis > GIPC N-acetylglucosamine transferase (GINT1)

Organism: Tripterygium wilfordii
Source: MapMan bin assignment (PLAZA 5.0)

Genes assigned to this bin (1):
- TWI38G1342

Identifier: 5.4.14.4
Parent bin: Lipid metabolism > sphingolipid biosynthesis > glycosylinositol phosphorylceramide (GIPC) biosynthesis
